Organism: Novosphingobium flavum. Proteins placed by automatic annotation (unreviewed entries).

Member: tRNA (guanine(46)-N(7))-methyltransferase (EC 2.1.1.33). Genes: trmB (H7F51_06080, A0A7X1FQH9)
  guanosine(46) in tRNA + S-adenosyl-L-methionine = N(7)-methylguanosine(46) in tRNA + S-adenosyl-L-homocysteine [RHEA:42708]

Pathway: N(7)-methylguanine-tRNA biosynthesis (trna modification) in Novosphingobium flavum.
